IMP biosynthesis via salvage pathway in Tenebrio molitor

Class: Purine metabolism. Proteins placed by automatic annotation (unreviewed entries).

Sub-pathway: IMP from AMP
Step 1 of 1: AMP deaminase (EC 3.5.4.6). Genes: GEV33_000810 (A0A8J6HYF4)
  AMP + H2O + H(+) = IMP + NH4(+) [RHEA:14777]

Not placed at a step:
Other members. Genes: GEV33_011072 (A0A8J6LA34)
